Pathway: Carotenoid biosynthesis - Bosea vaviloviae
KEGG pathway bvv00906
Organism: Bosea vaviloviae (Prokaryotes > Bacteria > Alphaproteobacteria > Allobosea)
The steps and any description are KEGG's general ones. This genome's genes are matched to them by orthology.
Class: Metabolism > Metabolism of terpenoids and polyketides

[Reactions]
- Geranylgeranyl diphosphate => Prephytoene diphosphate. 2 Geranylgeranyl diphosphate <=> Diphosphate + Prephytoene diphosphate (R02065, EC 2.5.1.32). Catalysed by 15-cis-phytoene synthase: BHK69_22090.
- Prephytoene diphosphate => 15-cis-Phytoene. Prephytoene diphosphate <=> Diphosphate + 15-cis-Phytoene (R04218, EC 2.5.1.32). Catalysed by 15-cis-phytoene synthase: BHK69_22090.
- Prephytoene diphosphate => 15-cis-Phytoene. Prephytoene diphosphate <=> all-trans-Phytoene + Diphosphate (R07270, EC 2.5.1.32). Catalysed by 15-cis-phytoene synthase: BHK69_22090.
